L-histidine biosynthesis in Chryseobacterium scophthalmum

Class: Amino-acid biosynthesis. Proteins placed by automatic annotation (unreviewed entries).

Sub-pathway: L-histidine from 5-phospho-alpha-D-ribose 1-diphosphate
Step 1 of 9: ATP phosphoribosyltransferase (EC 2.4.2.17). Genes: hisG (SAMN05421769_0632, A0A1N6ERX2)
  1-(5-phospho-beta-D-ribosyl)-ATP + diphosphate = 5-phospho-alpha-D-ribose 1-diphosphate + ATP [RHEA:18473]
Step 3 of 9: phosphoribosyl-AMP cyclohydrolase (EC 3.5.4.19); phosphoribosyl-ATP diphosphatase (EC 3.6.1.31). Genes: hisI (SAMN05421769_0639, A0A1N6ES93)
  1-(5-phospho-beta-D-ribosyl)-5'-AMP + H2O = 1-(5-phospho-beta-D-ribosyl)-5-[(5-phospho-beta-D-ribosylamino)methylideneamino]imidazole-4-carboxamide [RHEA:20049]
  1-(5-phospho-beta-D-ribosyl)-ATP + H2O = 1-(5-phospho-beta-D-ribosyl)-5'-AMP + diphosphate + H(+) [RHEA:22828]
Step 4 of 9: 1-(5-phosphoribosyl)-5-[(5-phosphoribosylamino)methylideneamino]imidazole-4-carboxamide isomerase (EC 5.3.1.16). Genes: hisA (SAMN05421769_0637, A0A1N6ES11)
  1-(5-phospho-beta-D-ribosyl)-5-[(5-phospho-beta-D-ribosylamino)methylideneamino]imidazole-4-carboxamide = 5-[(5-phospho-1-deoxy-D-ribulos-1-ylimino)methylamino]-1-(5-phospho-beta-D-ribosyl)imidazole-4-carboxamide [RHEA:15469]
Step 5 of 9: imidazole glycerol-phosphate synthase (EC 4.3.2.10). Genes: hisF (SAMN05421769_0638, A0A1N6ES82), SAMN05421769_3160 (A0A1N6I919)
  5-[(5-phospho-1-deoxy-D-ribulos-1-ylimino)methylamino]-1-(5-phospho-beta-D-ribosyl)imidazole-4-carboxamide + L-glutamine = D-erythro-1-(imidazol-4-yl)glycerol 3-phosphate + 5-amino-1-(5-phospho-beta-D-ribosyl)imidazole-4-carboxamide + L-glutamate + H(+) [RHEA:24793]
Step 5 of 9: imidazole glycerol-phosphate synthase (EC 4.3.2.10); glutaminase (EC 3.5.1.2). Genes: hisH (SAMN05421769_0636, A0A1N6ES02), hisH (SAMN05421769_3159, A0A1N6I910)
  5-[(5-phospho-1-deoxy-D-ribulos-1-ylimino)methylamino]-1-(5-phospho-beta-D-ribosyl)imidazole-4-carboxamide + L-glutamine = D-erythro-1-(imidazol-4-yl)glycerol 3-phosphate + 5-amino-1-(5-phospho-beta-D-ribosyl)imidazole-4-carboxamide + L-glutamate + H(+) [RHEA:24793]
  L-glutamine + H2O = L-glutamate + NH4(+) [RHEA:15889]
Step 6 of 9: imidazoleglycerol-phosphate dehydratase (EC 4.2.1.19); histidinol-phosphatase (EC 3.1.3.15). Genes: hisB (SAMN05421769_0635, A0A1N6ES40)
  D-erythro-1-(imidazol-4-yl)glycerol 3-phosphate = 3-(imidazol-4-yl)-2-oxopropyl phosphate + H2O [RHEA:11040]
  L-histidinol phosphate + H2O = L-histidinol + phosphate [RHEA:14465]
Step 7 of 9: histidinol-phosphate transaminase (EC 2.6.1.9). Genes: hisC (SAMN05421769_0634, A0A1N6ERT4)
  L-histidinol phosphate + 2-oxoglutarate = 3-(imidazol-4-yl)-2-oxopropyl phosphate + L-glutamate [RHEA:23744]
Step 9 of 9: histidinol dehydrogenase (EC 1.1.1.23). Genes: hisD (SAMN05421769_0633, A0A1N6ERY0)
  L-histidinol + 2 NAD(+) + H2O = L-histidine + 2 NADH + 3 H(+) [RHEA:20641]
